Gemmobacter-aquarius (paromita98/RECONSTRUCTION-OF-GENOME-SCALE-METABOLIC-MODEL): m-cresol degradation
Organism: Paragemmobacter aquarius
18 reactions and 3 genes.

reaction | equation | compartment | EC | gene rule | PMID
4-Hydroxybenzaldehyde:NADP+ oxidoreductase | H2O + NADP + p-Hydroxybenzaldehyde <=> 2 H+ + NADPH + 4-Hydroxybenzoate | cytosol | 1.2.1.7 | - | -
Aromatic alcohol:NAD+ oxidoreductase | NAD + Phenylcarbinol <=> H+ + NADH + Benzaldehyde | cytosol | 1.1.1.90 | - | -
benzaldehyde:NADP+ oxidoreductase | H2O + NADP + Benzaldehyde <=> 2 H+ + NADPH + Benzoate | cytosol | 1.2.1.7 | - | -
cyclohexanol:NAD+ oxidoreductase | H+ + NADH + Cyclohexanone <=> NAD + Hexalin | cytosol | 1.1.1.90 | - | -
Phenylethylalcohol:NAD+ oxidoreductase | NAD + 2-phenylethanol <=> H+ + NADH + alpha-Tolualdehyde | cytosol | 1.1.1.1 | - | -
4-Hydroxyphenylethanol:NAD+ oxidoreductase | NAD + Tyrosol <=> H+ + NADH + 4-Hydroxyphenylacetaldehyde | cytosol | 1.1.1.1 | - | -
p-Cumic alcohol:NAD+ oxidoreductase | NAD + p-Cumic alcohol <=> H+ + NADH + Cuminaldehyde | cytosol | 1.1.1.90 | - | -
4-Methylbenzyl alcohol:NAD+ oxidoreductase | NAD + 4-Tolylcarbinol <=> H+ + NADH + p-Tolualdehyde | cytosol | 1.1.1.90 | - | -
p-Methylbenzaldehyde:NADP+ oxidoreductase | H2O + NADP + p-Tolualdehyde <=> 2 H+ + NADPH + Toluate | cytosol | 1.2.1.28 | NZ_CP028918_1_1433931_1432498 or NZ_CP028918_1_498080_499537 or NZ_CP028918_1_542245_540866 | -
Benzaldehyde dehydrogenase | H2O + NAD + p-Tolualdehyde <=> 2 H+ + NADH + Toluate | cytosol | 1.2.1.7 | - | -
Benzyl alcohol dehydrogenase | NAD + 3-methylbenzylalcohol <=> H+ + NADH + m-Tolualdehyde | cytosol | 1.1.1.90 | - | -
rxn03935 | H2O + NADP + m-Tolualdehyde <=> 2 H+ + NADPH + m-toluate | cytosol | 1.2.1.28 | NZ_CP028918_1_1433931_1432498 or NZ_CP028918_1_498080_499537 or NZ_CP028918_1_542245_540866 | -
Benzaldehyde dehydrogenase | H2O + NAD + m-Tolualdehyde <=> 2 H+ + NADH + m-toluate | cytosol | 1.2.1.7 | - | -
rxn03650 | NAD + 2-Methylbenzyl alcohol <=> H+ + NADH + o-Tolualdehyde | cytosol | 1.1.1.90 | - | -
rxn03934 | H2O + NADP + o-Tolualdehyde <=> 2 H+ + NADPH + o-Toluate | cytosol | 1.2.1.28 | NZ_CP028918_1_1433931_1432498 or NZ_CP028918_1_498080_499537 or NZ_CP028918_1_542245_540866 | -
3-hydroxybenzaldehyde:NADP+ oxidoreductase | H2O + NADP + 3-Hydroxybenzaldehyde <=> 2 H+ + NADPH + 3-Hydroxybenzoate | cytosol | 1.2.1.7 | - | -
3-hydroxybenzoate,NADPH:oxygen oxidoreductase (4-hydroxylating) | H+ + O2 + NADPH + 3-Hydroxybenzoate => H2O + NADP + Protocatechuate | cytosol | 1.14.13.23 | - | -
3-hydroxybenzoate,NADH:oxygen oxidoreductase (6-hydroxylating) | H+ + O2 + NADH + 3-Hydroxybenzoate => H2O + NAD + Gentisate | cytosol | 1.14.13.24 | - | -